Molybdopterin biosynthesis in Drosophila pseudoobscura pseudoobscura

Class: Cofactor biosynthesis. Proteins placed by automatic annotation (unreviewed entries).

Member: molybdopterin molybdotransferase (EC 2.10.1.1); molybdopterin adenylyltransferase (EC 2.7.7.75). Genes: cin (A0A6I8UH08)
  adenylyl-molybdopterin + molybdate = Mo-molybdopterin + AMP + H(+) [RHEA:35047]
  molybdopterin + ATP + H(+) = adenylyl-molybdopterin + diphosphate [RHEA:31331]
Member: cyclic pyranopterin monophosphate synthase (EC 4.6.1.17); GTP 3',8-cyclase (EC 4.1.99.22). Genes: Mocs1 (A0A6I8UD56)
  (8S)-3',8-cyclo-7,8-dihydroguanosine 5'-triphosphate = cyclic pyranopterin phosphate + diphosphate [RHEA:49580]
  GTP + AH2 + S-adenosyl-L-methionine = (8S)-3',8-cyclo-7,8-dihydroguanosine 5'-triphosphate + 5'-deoxyadenosine + L-methionine + A + H(+) [RHEA:49576]
Other members. Genes: Mocs2A (A0A6I8V731)
